Methylglyoxal degradation in Pisolithus microcarpus 441

Class: Secondary metabolite metabolism. Proteins placed by automatic annotation (unreviewed entries).

Sub-pathway: (R)-lactate from methylglyoxal
Step 2 of 2: hydroxyacylglutathione hydrolase (EC 3.1.2.6). Genes: PISMIDRAFT_29011 (A0A0C9Z6Y5)
  an S-(2-hydroxyacyl)glutathione + H2O = a 2-hydroxy carboxylate + glutathione + H(+) [RHEA:21864]

Not placed at a step:
Other members. Genes: PISMIDRAFT_373200 (A0A0C9YI61)
